Lipopolysaccharide biosynthesis in Oleispira antarctica RB-8

Class: Bacterial outer membrane biogenesis. Proteins placed by automatic annotation (unreviewed entries).

Member: 3-deoxy-8-phosphooctulonate synthase (EC 2.5.1.55). Genes: kdsA (OLEAN_C05590, R4YKE3)
  D-arabinose 5-phosphate + phosphoenolpyruvate + H2O = 3-deoxy-alpha-D-manno-2-octulosonate-8-phosphate + phosphate [RHEA:14053]
